A KEGG organism pathway
Organism: Apteryx rowi (Okarito brown kiwi) (Eukaryotes > Animals > Birds > Palaeognathae)
Genes are placed on KEGG's reference pathway by orthology. The organism may not use every step.

Interactions and regulation (reference wiring, genes placed by orthology)
  INS activates IGF1R.
  IGF1 activates IGF1R.
  Progesterone is linked to PGR, AR and AURKA (relation type not given).
  AURKA activates CPEB3 group (CPEB3, CPEB4, CPEB2, CPEB1) by phosphorylation.
  PRKACB/112966442 [PKA] inhibits CDC25C by phosphorylation.
  CDC25C activates CDK1 by dephosphorylation.
  PLK1 activates CPEB3 group by phosphorylation.
  MOS activates MAP2K1 by phosphorylation.
  MOS inhibits PKMYT1 by phosphorylation.
  MAP2K1 activates MAPK1 by phosphorylation.
  MAPK1 activates RPS6KA1 group (RPS6KA1, RPS6KA3, RPS6KA2, 112966232 [RPS6KA]) by phosphorylation.
  RPS6KA1 group activates BUB1 by phosphorylation.
  RPS6KA1 group inhibits PKMYT1 by phosphorylation.
  PKMYT1 inhibits CDK1 by phosphorylation.
  BUB1 activates MAD2L1/MAD1L1/MAD2L2.
  BUB1 acts indirectly on SGO1.
  MAD2L1/MAD1L1/MAD2L2 inhibits ANAPC1 group (ANAPC1, ANAPC2, CDC27, ANAPC4, ANAPC5, CDC16, ANAPC7, CDC23, ANAPC10, ANAPC11, CDC26, ANAPC13, ANAPC15, ANAPC16) by phosphorylation.
  SGO1 binds the complex of PPP2R5E group (PPP2R5E, PPP2R5C, PPP2R5D, PPP2R5A) + PPP2CA/PPP2CB/112963845 [PPP2R1].
  The complex of SPDYC/SPDYA + CDK1 activates CDC25C by phosphorylation.
  CDK2 activates CDC25C by phosphorylation.
  CALM1/CALM2/CALML4 activates PPP3CA group (PPP3CA, PPP3CB, PPP3CC, PPP3R1) and CAMK2A/CAMK2G/CAMK2D.
  PPP3CA group activates the complex of ANAPC1 group + CDC20 by dephosphorylation.
  The complex of ANAPC1 group + CDC20 inhibits PTTG1 and CCNB1 by ubiquitination.
  PTTG1 inhibits ESPL1.
  CAMK2A/CAMK2G/CAMK2D inhibits FBXO43 and CDC25C by phosphorylation.
  FBXO43 inhibits CDC20.
  The complex of RBX1/CUL1/SKP1 + FBXW11/BTRC inhibits FBXO5.
  FBXO5 inhibits CDC20.
  YWHAQ group (YWHAQ, YWHAB, YWHAZ, YWHAE, YWHAH, YWHAG) dissociates from CDC25C.
  MAPK13 group (MAPK13, MAPK14, MAPK11, MAPK12) activates CDC25C by phosphorylation.
  PPP1CA/PPP1CC/PPP1CB activates CDC25C by dephosphorylation.
  The complex of RBX1/CUL1/SKP1 + FBXW11/BTRC inhibits FBXO43.
  The complex of CCNE1/CCNE2 + CDK2 inhibits ANAPC1 group by phosphorylation.
  PPP2CA/PPP2CB/112963845 [PPP2R1] activates FBXO43 by dephosphorylation.
  PLK1 inhibits FBXO43 by phosphorylation.
  The complex of RBX1/CUL1/SKP1 + FBXW11/BTRC inhibits FBXO43.
  The complex of ANAPC1 group + CDC20 inhibits CCNB2 by ubiquitination.
  The complex of CDK1 + CCNB2 activates SLK/112975330 [SLK], CDC25C and CPEB3 group by phosphorylation.
  SLK/112975330 [SLK] activates PLK1 by phosphorylation.
  PLK1 activates CDC25C by phosphorylation.
  The complex of ANAPC1 group + CDC20 inhibits CCNB2 and PTTG1 by ubiquitination.
  The complex of CCNB1 + CDK1 inhibits FBXO43 by phosphorylation.

Genes
  INS (112972450): insulin [K04526]
  IGF1 (112974679): insulin-like growth factor I [K05459]
  IGF1R (112970160): insulin-like growth factor 1 receptor isoform X1 [K05087; EC 2.7.10.1]
  PGR (112969938): progesterone receptor [K08556]
  AR (112966313): androgen receptor [K08557]
  ADCY1 (112965172): adenylate cyclase type 1 [K08041; EC 4.6.1.1]
  ADCY2 (112974051): adenylate cyclase type 2 [K08042; EC 4.6.1.1]
  ADCY3 (112966650): adenylate cyclase type 3 [K08043; EC 4.6.1.1]
  ADCY5 (112973826): adenylate cyclase type 5 [K08045; EC 4.6.1.1]
  ADCY6 (112975226): adenylate cyclase type 6 [K08046; EC 4.6.1.1]
  ADCY7 (112967538): adenylate cyclase type 7 isoform X1 [K08047; EC 4.6.1.1]
  ADCY8 (112971840): LOW QUALITY PROTEIN: adenylate cyclase type 8 [K08048; EC 4.6.1.1]
  ADCY9 (112965855): adenylate cyclase type 9 isoform X1 [K08049; EC 4.6.1.1]
  112966442: cAMP-dependent protein kinase catalytic subunit alpha-like [K04345; EC 2.7.11.11]
  PRKACB (112961880): cAMP-dependent protein kinase catalytic subunit beta [K04345; EC 2.7.11.11]
  AURKA (112975216): aurora kinase A isoform X1 [K11481; EC 2.7.11.1]
  CPEB3 (112964172): cytoplasmic polyadenylation element-binding protein 3 isoform X1 [K02602]
  CPEB4 (112964682): cytoplasmic polyadenylation element-binding protein 4 [K02602]
  CPEB2 (112977836): cytoplasmic polyadenylation element-binding protein 2 isoform X1 [K02602]
  CPEB1 (112967260): cytoplasmic polyadenylation element-binding protein 1 [K02602]
  MOS (112973083): proto-oncogene serine/threonine-protein kinase mos [K04367; EC 2.7.11.1]
  MAP2K1 (112970007): dual specificity mitogen-activated protein kinase kinase 1 isoform X1 [K04368; EC 2.7.12.2]
  MAPK1 (112978378): mitogen-activated protein kinase 1 isoform X1 [K04371; EC 2.7.11.24]
  RPS6KA1 (112964411): ribosomal protein S6 kinase alpha-1 isoform X1 [K04373; EC 2.7.11.1]
  RPS6KA3 (112964575): ribosomal protein S6 kinase alpha-3 isoform X1 [K04373; EC 2.7.11.1]
  112966232: ribosomal protein S6 kinase alpha-6 isoform X1 [K04373; EC 2.7.11.1]
  RPS6KA2 (112968122): LOW QUALITY PROTEIN: ribosomal protein S6 kinase alpha-2 [K04373; EC 2.7.11.1]
  PKMYT1 (112969568): membrane-associated tyrosine- and threonine-specific cdc2-inhibitory kinase [K06633; EC 2.7.11.1]
  YWHAQ (112976499): 14-3-3 protein theta [K16197]
  YWHAB (112971399): 14-3-3 protein beta/alpha isoform X1 [K16197]
  YWHAZ (112966526): 14-3-3 protein zeta/delta [K16197]
  YWHAE (112960685): 14-3-3 protein epsilon isoform X1 [K06630]
  YWHAH (112970573): 14-3-3 protein eta isoform X1 [K16198]
  YWHAG (112965007): 14-3-3 protein gamma isoform X1 [K16198]
  SPDYC (112960987): speedy protein C isoform X1 [K08694]
  SPDYA (112974924): speedy protein A [K08694]
  CDK1 (112968091): cyclin-dependent kinase 1 [K02087; EC 2.7.11.22, 2.7.11.23]
  CDK2 (112961074): cyclin-dependent kinase 2 [K02206; EC 2.7.11.22]
  MAPK13 (112961437): mitogen-activated protein kinase 13 isoform X1 [K04441; EC 2.7.11.24]
  MAPK14 (112961439): mitogen-activated protein kinase 14 isoform X1 [K04441; EC 2.7.11.24]
  MAPK11 (112973525): mitogen-activated protein kinase 11 isoform X1 [K04441; EC 2.7.11.24]
  MAPK12 (112973531): mitogen-activated protein kinase 12 [K04441; EC 2.7.11.24]
  PPP1CA (112967082): serine/threonine-protein phosphatase PP1-alpha catalytic subunit [K06269; EC 3.1.3.16]
  PPP1CC (112962507): serine/threonine-protein phosphatase PP1-gamma catalytic subunit isoform X1 [K06269; EC 3.1.3.16]
  PPP1CB (112962905): serine/threonine-protein phosphatase PP1-beta catalytic subunit [K06269; EC 3.1.3.16]
  112975330: serine/threonine-protein kinase 10-like isoform X1 [K08836; EC 2.7.11.1]
  SLK (112967905): STE20-like serine/threonine-protein kinase isoform X1 [K08836; EC 2.7.11.1]
  PLK1 (112975034): serine/threonine-protein kinase PLK1 [K06631; EC 2.7.11.21]
  CDC25C (112964852): M-phase inducer phosphatase 3 isoform X1 [K05867; EC 3.1.3.48]
  CCNB2 (112974731): G2/mitotic-specific cyclin-B2 isoform X1 [K21770]
  RBX1 (112965730): E3 ubiquitin-protein ligase RBX1 isoform X1 [K03868; EC 2.3.2.32]
  CUL1 (112970377): cullin-1 isoform X1 [K03347]
  SKP1 (112964703): S-phase kinase-associated protein 1 [K03094]
  FBXW11 (112963846): F-box/WD repeat-containing protein 11 isoform X1 [K03362]
  BTRC (112967883): F-box/WD repeat-containing protein 1A isoform X1 [K03362]
  FBXO5 (112975549): F-box only protein 5 [K10292]
  ANAPC1 (112975703): anaphase-promoting complex subunit 1 isoform X1 [K03348]
  ANAPC2 (112963066): anaphase-promoting complex subunit 2 [K03349]
  CDC27 (112962758): cell division cycle protein 27 homolog isoform X1 [K03350]
  ANAPC4 (112968642): anaphase-promoting complex subunit 4 isoform X1 [K03351]
  ANAPC5 (112962549): anaphase-promoting complex subunit 5 [K03352]
  CDC16 (112960621): cell division cycle protein 16 homolog isoform X1 [K03353]
  ANAPC7 (112962560): anaphase-promoting complex subunit 7 isoform X1 [K03354]
  CDC23 (112964769): cell division cycle protein 23 homolog [K03355]
  ANAPC10 (112976371): anaphase-promoting complex subunit 10 isoform X1 [K03357]
  ANAPC11 (112974785): anaphase-promoting complex subunit 11 [K03358]
  CDC26 (112963088): anaphase-promoting complex subunit CDC26 [K03359]
  ANAPC13 (112970779): anaphase-promoting complex subunit 13 [K12456]
  ANAPC15 (112961379): anaphase-promoting complex subunit 15 [K25228]
  ANAPC16 (112969791): anaphase-promoting complex subunit 16 [K25229]
  CDC20 (112975968): cell division cycle protein 20 homolog [K03363]
  FBXO43 (112974148): F-box only protein 43 [K10318]
  PTTG1 (112978153): securin [K06635]
  ESPL1 (112961067): separin [K02365; EC 3.4.22.49]
  STAG3 (112962631): cohesin subunit SA-3 [K13055]
  SMC1B (112977644): structural maintenance of chromosomes protein 1B isoform X1 [K06636]
  SMC1A (112962729): structural maintenance of chromosomes protein 1A [K06636]
  SMC3 (112968013): structural maintenance of chromosomes protein 3 [K06669]
  CCNB1 (112969927): G2/mitotic-specific cyclin-B1 [K05868]
  BUB1 (112975699): mitotic checkpoint serine/threonine-protein kinase BUB1 [K02178; EC 2.7.11.1]
  MAD2L1 (112973498): mitotic spindle assembly checkpoint protein MAD2A [K02537]
  MAD2L2 (112970054): mitotic spindle assembly checkpoint protein MAD2B [K13728]
  MAD1L1 (112974348): mitotic spindle assembly checkpoint protein MAD1 [K06679]
  CCNE1 (112963030): G1/S-specific cyclin-E1 [K06626]
  CCNE2 (112963236): G1/S-specific cyclin-E2 isoform X1 [K06626]
  SGO1 (112972068): shugoshin 1 isoform X1 [K11580]
  PPP2R5E (112976897): serine/threonine-protein phosphatase 2A 56 kDa regulatory subunit epsilon isoform isoform X1 [K11584]
  PPP2R5C (112972735): serine/threonine-protein phosphatase 2A 56 kDa regulatory subunit gamma isoform isoform X1 [K11584]
  PPP2R5D (112967550): serine/threonine-protein phosphatase 2A 56 kDa regulatory subunit delta isoform isoform X1 [K11584]
  PPP2R5A (112969236): serine/threonine-protein phosphatase 2A 56 kDa regulatory subunit alpha isoform isoform X1 [K11584]
  112963845: serine/threonine-protein phosphatase 2A 65 kDa regulatory subunit A alpha isoform-like [K03456]
  PPP2CA (112964701): serine/threonine-protein phosphatase 2A catalytic subunit alpha isoform [K04382; EC 3.1.3.16]
  PPP2CB (112978293): serine/threonine-protein phosphatase 2A catalytic subunit beta isoform [K04382; EC 3.1.3.16]
  PLCZ1 (112966615): 1-phosphatidylinositol 4,5-bisphosphate phosphodiesterase zeta-1 isoform X1 [K05861; EC 3.1.4.11]
  ITPR1 (112970422): inositol 1,4,5-trisphosphate receptor type 1 isoform X1 [K04958]
  ITPR2 (112966593): inositol 1,4,5-trisphosphate receptor type 2 isoform X1 [K04959]
  ITPR3 (112961456): inositol 1,4,5-trisphosphate receptor type 3 isoform X1 [K04960]
  CALM1 (112972616): LOW QUALITY PROTEIN: calmodulin-1 [K02183]
  CALM2 (112962894): calmodulin-2 [K02183]
  CALML4 (112963584): calmodulin-like protein 4 [K02183]
  PPP3CA (112972235): serine/threonine-protein phosphatase 2B catalytic subunit alpha isoform isoform X1 [K04348; EC 3.1.3.16]
  PPP3CB (112961005): serine/threonine-protein phosphatase 2B catalytic subunit beta isoform isoform X1 [K04348; EC 3.1.3.16]
  PPP3CC (112973655): serine/threonine-protein phosphatase 2B catalytic subunit gamma isoform isoform X1 [K04348; EC 3.1.3.16]
  PPP3R1 (112973209): calcineurin subunit B type 1 isoform X1 [K06268]
  CAMK2A (112964734): calcium/calmodulin-dependent protein kinase type II subunit alpha isoform X1 [K04515; EC 2.7.11.17]
  CAMK2G (112961022): calcium/calmodulin-dependent protein kinase type II subunit gamma isoform X1 [K04515; EC 2.7.11.17]
  CAMK2D (112974892): calcium/calmodulin-dependent protein kinase type II subunit delta isoform X1 [K04515; EC 2.7.11.17]

This pathway is Oocyte meiosis - Apteryx rowi (Okarito brown kiwi).
KEGG pathway arow04114
Class: Cellular Processes > Cell growth and death
